Protein sumoylation in Sakesphorus luctuosus

Class: Protein modification. Proteins placed by automatic annotation (unreviewed entries).

Other members. Genes: Uba2_0 (SAKLUC_R07988, A0A7K8YBI4), Pias2 (SAKLUC_R08594, A0A7K8YHC7), Nsmce2 (SAKLUC_R00648, A0A7K8YM10), Pias1 (SAKLUC_R04062, A0A7K8Z5N9)
